Nitrate reduction (assimilation) in Pseudooceanicola sediminis

Class: Nitrogen metabolism. Proteins placed by automatic annotation (unreviewed entries).

Other members. Genes: DL237_02775 (A0A399J6S9)
